Isopentenyl diphosphate biosynthesis via DXP pathway in Acetivibrio straminisolvens JCM 21531

Class: Isoprenoid biosynthesis. Proteins placed by automatic annotation (unreviewed entries).

Sub-pathway: isopentenyl diphosphate from 1-deoxy-D-xylulose 5-phosphate
Step 1 of 6: 1-deoxy-D-xylulose-5-phosphate reductoisomerase (EC 1.1.1.267). Genes: dxr (JCM21531_871, W4V439)
  2-C-methyl-D-erythritol 4-phosphate + NADP(+) = 1-deoxy-D-xylulose 5-phosphate + NADPH + H(+) [RHEA:13717]
Step 2 of 6: 2-C-methyl-D-erythritol 4-phosphate cytidylyltransferase (EC 2.7.7.60). Genes: ispD (JCM21531_3099, W4V843)
  2-C-methyl-D-erythritol 4-phosphate + CTP + H(+) = 4-CDP-2-C-methyl-D-erythritol + diphosphate [RHEA:13429]
Step 3 of 6: 4-(cytidine 5'-diphospho)-2-C-methyl-D-erythritol kinase (EC 2.7.1.148). Genes: ispE (JCM21531_2013, W4V5W6)
  4-CDP-2-C-methyl-D-erythritol + ATP = 4-CDP-2-C-methyl-D-erythritol 2-phosphate + ADP + H(+) [RHEA:18437]
Step 4 of 6: 2-C-methyl-D-erythritol 2,4-cyclodiphosphate synthase (EC 4.6.1.12). Genes: ispF (JCM21531_3092, W4V9Q3)
  4-CDP-2-C-methyl-D-erythritol 2-phosphate = 2-C-methyl-D-erythritol 2,4-cyclic diphosphate + CMP [RHEA:23864]
Step 6 of 6: 4-hydroxy-3-methylbut-2-enyl diphosphate reductase (EC 1.17.7.4). Genes: ispH (JCM21531_2525, W4V882)
  isopentenyl diphosphate + 2 oxidized [2Fe-2S]-[ferredoxin] + H2O = (2E)-4-hydroxy-3-methylbut-2-enyl diphosphate + 2 reduced [2Fe-2S]-[ferredoxin] + 2 H(+) [RHEA:24488]
  dimethylallyl diphosphate + 2 oxidized [2Fe-2S]-[ferredoxin] + H2O = (2E)-4-hydroxy-3-methylbut-2-enyl diphosphate + 2 reduced [2Fe-2S]-[ferredoxin] + 2 H(+) [RHEA:24825]
